L-threonine degradation via oxydo-reductase pathway in Robiginitalea myxolifaciens

Class: Amino-acid degradation. Proteins placed by automatic annotation (unreviewed entries).

Sub-pathway: glycine from L-threonine
Step 2 of 2: glycine C-acetyltransferase (EC 2.3.1.29). Genes: kbl (SAMN04490243_1248, A0A1I6G548)
  glycine + acetyl-CoA = (2S)-2-amino-3-oxobutanoate + CoA [RHEA:20736]
